MapMan bin: Phytohormone action > brassinosteroid > conjugation and degradation > brassinosteroid hydroxylase (CYP72B)
Species: Triticum dicoccoides
Database: MapMan bin assignment (PLAZA 5.0)
Identifier: 11.3.3.2
Parent bin: Phytohormone action > brassinosteroid > conjugation and degradation

Genes assigned to this bin (4):
TRIDC2AG017420, TRIDC2BG020980, TRIDC6AG025750, TRIDC6BG031990
